EMBL GEMs Hymenobacter coccineus CCM 8649, a genome-scale metabolic model of Hymenobacter coccineus CCM 8649: subsystems with one or two reactions
The model file names no subsystems; reactions are grouped by the subsystem or pathway that their identifiers have in BiGG, VMH, KEGG or MetaCyc, so a group may be only a fragment of its pathway.

Ubiquinone and other terpenoid-quinone biosynthesis
1. 2 succinyl 6 hydroxy 2 4 cyclohexadiene 1 carboxylate synthase, EC 2.2.1.9, 2.5.1.64, 4.1.1.71
   2-Oxoglutarate + H+ + Isochorismate => 2-Succinyl-6-hydroxy-2,4-cyclohexadiene-1-carboxylate + CO2 + Pyruvate  (cytosol)
   Genes: WP_070746224.1

PHAs Metabolism
1. 3 Hydroxyacyl ACPCoA Transacylase
   (R)-3-Hydroxydecanoyl-[acyl-carrier protein] + Coenzyme A <=> Acyl carrier protein + (R)-Hydroxydecanoyl-CoA  (cytosol)
2. 3R  3 Hydroxyacyl CoANADP oxidoreductase, EC 1.1.1.36
   3-Oxodecanoyl-CoA + H+ + Nicotinamide adenine dinucleotide phosphate - reduced <=> Nicotinamide adenine dinucleotide phosphate + (R)-Hydroxydecanoyl-CoA  (cytosol)
   Genes: WP_070742494.1

Benzoate degradation
1. 3-oxoadipyl-CoA thiolase, EC 2.3.1.174
   Coenzyme A + 3-Oxoadipyl-CoA => Acetyl-CoA + Succinyl-CoA  (cytosol)
   Genes: WP_070746238.1

Urea cycle and metabolism of amino groups
1. 4-Aminobutyraldehyde:NAD+ oxidoreductase, EC 1.2.1.3
   4-Aminobutanal + H2O + Nicotinamide adenine dinucleotide phosphate => 4-Aminobutanoate + 2 H+ + Nicotinamide adenine dinucleotide phosphate - reduced  (cytosol)
   Genes: WP_070742867.1

Carbohydrate Metabolism
1. Acetolactate decarboxylase, EC 4.1.1.5
   (S)-2-Acetolactate + H+ => CO2 + R Acetoin  (cytosol)

Fatty Acid Degradation
1. Acyl-CoA dehydrogenase (butanoyl-CoA), EC 1.3.99.2
   Crotonoyl-CoA + H+ + Nicotinamide adenine dinucleotide - reduced => Butanoyl-CoA + Nicotinamide adenine dinucleotide  (cytosol)
   Genes: WP_070742532.1 or WP_070744179.1 or WP_083325794.1
2. Acyl-CoA dehydrogenase (hexanoyl-CoA), EC 1.3.1.44
   H+ + Trans-Hex-2-enoyl-CoA + Nicotinamide adenine dinucleotide - reduced => Hexanoyl-CoA (n-C6:0CoA) + Nicotinamide adenine dinucleotide  (cytosol)
   Genes: WP_070744179.1 or WP_083325794.1

Propanoate metabolism
1. Acetyl-CoA synthase (propionate), EC 6.2.1.17
   ATP + Coenzyme A + Propionate (n-C3:0) => AMP + Propanoyl-CoA + Diphosphate  (cytosol)
   Genes: WP_070741533.1
2. Propionyl-CoA carboxylase, EC 6.4.1.3
   ATP + Bicarbonate + Propanoyl-CoA => ADP + H+ + (S)-Methylmalonyl-CoA + Phosphate  (cytosol)
   Genes: WP_070742099.1 or (WP_070742099.1 and WP_070744208.1)

Nucleotides and nucleic acids
1. Deoxycytidine kinase, EC 2.7.1.145, 2.7.1.213, 2.7.1.74
   ATP + Deoxycytidine => ADP + DCMP + H+  (cytosol)
   Genes: WP_070743065.1

Nucleotide Metabolism
1. Adenylate kinase (Inorganic triphosphate), EC 2.7.4.3
   AMP + Inorganic triphosphate <=> ADP + Diphosphate  (cytosol)
   Genes: WP_070742307.1
2. CTP synthase  NH3, EC 6.3.4.2
   ATP + Ammonium + UTP => ADP + CTP + 2 H+ + Phosphate  (cytosol)
   Genes: WP_070745652.1

IMP Biosynthesis
1. Phosphoribosylaminoimidazole carboxylase, EC 4.1.1.21
   5-amino-1-(5-phospho-D-ribosyl)imidazole + CO2 <=> 5-amino-1-(5-phospho-D-ribosyl)imidazole-4-carboxylate + H+  (cytosol)

Stickland Reaction
1. D-alanine transaminase, EC 2.6.1.21
   2-Oxoglutarate + D-Alanine <=> D-Glutamate + Pyruvate  (cytosol)

Glycerolipid metabolism
1. Alcohol dehydrogenase  glycerol  NADP, EC 1.1.1.72
   D-Glyceraldehyde + H+ + Nicotinamide adenine dinucleotide phosphate - reduced => Glycerol + Nicotinamide adenine dinucleotide phosphate  (cytosol)
   Genes: WP_070742592.1 or WP_070745140.1
2. D-Glyceraldehyde dehydrogenase, EC 1.2.1.3
   D-Glyceraldehyde + H2O + Nicotinamide adenine dinucleotide => (R)-Glycerate + 2 H+ + Nicotinamide adenine dinucleotide - reduced  (cytosol)
   Genes: WP_070742634.1 or WP_070742867.1

Redox Metabolism
1. Peroxidase (multiple substrates), EC 1.11.1.7
   Hydrogen peroxide + Methanol => Formaldehyde + 2 H2O  (cytosol)
   Genes: WP_070741596.1
2. Aldehyde dehydrogenase  formaldehyde  NAD, EC 1.2.1.46
   Formaldehyde + H2O + Nicotinamide adenine dinucleotide => Formate + 2 H+ + Nicotinamide adenine dinucleotide - reduced  (cytosol)
   Genes: WP_070741748.1 or WP_070742634.1

Ubiquinone Biosynthesis
1. S-adenosylmethione:2-demthylmenaquinone methyltransferase (menaquinone 8)
   2-Demethylmenaquinone 8 + S-Adenosyl-L-methionine + H+ => S-Adenosyl-L-homocysteine + Menaquinol 8  (cytosol)
   Genes: WP_070745874.1

Starch metabolism
1. Amylose hydrolysis by alpha-1,4-amylase
   199 H2O + Amylose (n=300 repeat units, alpha-1,4-glc) => 100 D-Glucose + 100 Maltose  (extracellular space)
   Genes: WP_070739531.1

Putative Transporters
1. Cyanate transport via proton symport
   Cyanate [extracellular space] + H+ [extracellular space] => Cyanate [cytosol] + H+ [cytosol]
2. D-galactarte transport via proton symport, reversible
   D-Galactarate [extracellular space] + H+ [extracellular space] <=> D-Galactarate [cytosol] + H+ [cytosol]

cyanophycin metabolism
1. Cyanophycinase
   2 H2O + Cyanophycin (multi-Larginyl-poli [L--aspartic acid]) polimer (n+2) => L-Arginine + L-Aspartate + Cyanophycin (multi-Larginyl-poli [L--aspartic acid]) polimer (n)  (cytosol)
   Genes: WP_070742468.1
2. Cyanophycin sinthetase
   L-Arginine + L-Aspartate + 2 ATP + Cyanophycin (multi-Larginyl-poli [L--aspartic acid]) polimer (n) => 2 ADP + 2 H+ + 2 Phosphate + Cyanophycin (multi-Larginyl-poli [L--aspartic acid]) polimer (n+2)  (cytosol)
   Genes: WP_070746292.1

Purine metabolism
1. Deoxyadenosine kinase, EC 2.7.1.76
   ATP + Deoxyadenosine => ADP + DAMP + H+  (cytosol)
   Genes: WP_070743065.1
2. Gnnuc, EC 3.2.2.8
   Guanosine + H2O => Guanine + D-Ribose  (cytosol)
   Genes: WP_070746518.1

Lysine biosynthesis
1. Dihydrodipicolinate reductase (NADH) reversible, EC 1.3.1.26
   2,3-Dihydrodipicolinate + H+ + Nicotinamide adenine dinucleotide - reduced <=> Nicotinamide adenine dinucleotide + 2,3,4,5-Tetrahydrodipicolinate  (cytosol)

Folate biosynthesis
1. Dihydroneopterin aldolase
   Dihydroneopterin => Glycolaldehyde + 2 Amino 4 hydroxy 6 hydroxymethyl 7 8 dihydropteridine  (cytosol)
   Genes: WP_070743477.1
2. Dihydropteroate synthase
   4-Aminobenzoate + 2 Amino 4 hydroxy 6 hydroxymethyl 7 8 dihydropteridine => Dihydropteroate + H2O  (cytosol)

UTP/CTP de novo Synthesis
1. DHORD3, EC 1.3.3.1
   (S)-Dihydroorotate + Menaquinone 6 <=> Orotate + Menaquinol 6  (cytosol)
   Genes: WP_070741388.1

Phenylacetyl-CoA pathway
1. 1,2-Dihydroxy-1,2-dihydrophenylacetyl-CoA Hydratase/Isomerase/Ketothiolase complex
   Coenzyme A + 2 H2O + 1,2-Dihydroxy-1,2-dihydrophenylacetyl-CoA => (3S)-3-Hydroxyadipyl-CoA + Acetyl-CoA + H+ + H2  (cytosol)
   Genes: WP_070743630.1 and WP_070746238.1 and WP_070746239.1

Pyrimidine catabolism
1. Dihydropyrimidinase (5,6-dihydrouracil), EC 3.5.2.2
   5,6-dihydrouracil + H2O => H+ + N-Carbamoyl-beta-alanine  (cytosol)
2. B-ureidopropionase, EC 3.5.1.6
   2 H+ + H2O + N-Carbamoyl-beta-alanine => Beta-Alanine + CO2 + Ammonium  (cytosol)
   Genes: WP_094123097.1

Fatty acid activation
1. Fatty acid  CoA ligase  hexadecanoate, EC 6.2.1.3
   ATP + Coenzyme A + Hexadecanoate (n-C16:0) => AMP + Palmitoyl-CoA (n-C16:0CoA) + Diphosphate  (cytosol)
   Genes: WP_070742535.1

Fatty acid synthesis
1. Fatty acid biosynthesis (n-C20:0)
   3 H+ + Malonyl-[acyl-carrier protein] + 2 Nicotinamide adenine dinucleotide phosphate - reduced + Octadecanoyl-ACP (n-C18:0ACP) => Acyl carrier protein + CO2 + H2O + 2 Nicotinamide adenine dinucleotide phosphate + Eicosanoyl-ACP (n-C20:0)  (cytosol)

Energy Metabolism
1. Quinon:iron(III) oxidoreductase
   2 Fe3+ [extracellular space] + Ubiquinol [cytosol] => 2 Fe2+ [extracellular space] + 2 H+ [extracellular space] + Ubiquinone [cytosol]

Glycolysis
1. GADktpp, EC 1.1.99.3
   Flavin adenine dinucleotide oxidized [cytosol] + D-Gluconate [periplasm] <=> Flavin adenine dinucleotide reduced [cytosol] + 2-Dehydro-D-gluconate [periplasm]
   Genes: WP_070739455.1 and WP_070742056.1

Glycine, serine and threonine metabolism
1. Glycine-cleavage complex, EC 1.4.4.2
   Glycine + H+ + Lipoylprotein => CO2 + S Aminomethyldihydrolipoylprotein  (cytosol)

One carbon pool by folate
1. Glycine cleavage complex, EC 2.1.2.10
   5,6,7,8-Tetrahydrofolate + S Aminomethyldihydrolipoylprotein => 5,10-Methylenetetrahydrofolate + Ammonium + Dihydrolipolprotein  (cytosol)
   Genes: WP_070741841.1 or (WP_070740764.1 and WP_070741841.1)

Glucan Metabolism
1. Glucan hydrolysis by beta-1,4- and beta-1,3 glucosidase
   3 H2O + Beta-1,3/1,4-glucan (Barley, n=4, Glc beta1->3,4 Glc) => 4 D-Glucose  (cytosol)
   Genes: WP_070742833.1 or WP_070743105.1 or WP_083325725.1
2. Glucan hydrolysis by beta-1,4- and beta-1,3 glucosidase
   5 H2O + Beta-1,3/1,4-glucan (Barley, n=6, Glc beta1->3,4 Glc) => 6 D-Glucose  (cytosol)
   Genes: WP_070742833.1 or WP_070743105.1 or WP_083325725.1

Glyoxylate Metabolism
1. Glycerate kinase, EC 2.7.1.31
   ATP + (R)-Glycerate => 3-Phospho-D-glycerate + ADP + H+  (cytosol)

Glycogen Metabolism
1. Glycogen hydrolysis by samylases
   1124 H2O + Glycogen (n=1500 repeat units) (glc alpha 1,4/6 glc) => 750 D-Glucose + 375 Maltose  (extracellular space)
   Genes: WP_070739531.1

Glutathione metabolism
1. Glutathione peridoxase, EC 1.11.1.9
   2 Reduced glutathione + Hydrogen peroxide => Oxidized glutathione + 2 H2O  (cytosol)
   Genes: WP_070746444.1 or WP_070746566.1

Citrate cycle (TCA cycle)
1. Isocitrate dehydrogenase (NAD), EC 1.1.1.41
   Isocitrate + Nicotinamide adenine dinucleotide <=> 2-Oxoglutarate + CO2 + Nicotinamide adenine dinucleotide - reduced  (cytosol)
   Genes: WP_070746152.1

Laminarine Metabolism
1. Laminaribiase
   H2O + Laminaribiose => 2 D-Glucose  (cytosol)
   Genes: WP_070743105.1 or WP_083325725.1
2. Laminarinase (extracellular)
   14 H2O + Laminarin (n=30 repeat units, beta -1,3 glc) => 15 Laminaribiose  (extracellular space)
   Genes: WP_070742833.1

Terpenoid backbone biosynthesis
1. 2C-methyl-D-erythritol 2,4 cyclodiphosphate dehydratase
   2-C-methyl-D-erythritol 2,4-cyclodiphosphate + Nicotinamide adenine dinucleotide phosphate - reduced => 1-hydroxy-2-methyl-2-(E)-butenyl 4-diphosphate + H2O + Nicotinamide adenine dinucleotide phosphate  (cytosol)
   Genes: WP_070745487.1

Inositol phosphate metabolism
1. Myo Inositol 1 phosphate synthase, EC 5.5.1.4
   D-Glucose 6-phosphate => 1D-myo-Inositol 1-phosphate  (cytosol)
   Genes: WP_070745825.1

1 2 Propanediol Catabolism
1. Methylmalonate-semialdehyde dehydrogenase (propanol), EC 1.2.1.87
   Coenzyme A + Nicotinamide adenine dinucleotide + Propanal <=> H+ + Nicotinamide adenine dinucleotide - reduced + Propanoyl-CoA  (cytosol)

Nicotinate and nicotinamide metabolism
1. NAPRTase, EC 2.4.2.11
   H+ + Nicotinate + 5-Phospho-alpha-D-ribose 1-diphosphate => Nicotinate D-ribonucleotide + Diphosphate  (cytosol)
   Genes: WP_070739993.1

Other
1. Ammomnium proton dissociation
   H+ + Ammonia <=> Ammonium  (cytosol)
   Genes: none (spontaneous)

Biomass and maintenance functions
1. Nucleoside-triphosphatase (ATP), EC 3.6.4.9
   ATP + H2O => ADP + H+ + Phosphate  (cytosol)
   Genes: WP_070742207.1 or WP_070744325.1 or WP_070744637.1
2. ATP maintenance requirement, EC 3.6.1.15, 3.6.1.3, 3.6.1.5
   ATP + H2O => ADP + H+ + Phosphate  (cytosol)
   Genes: none (spontaneous)

Nitrite metabolism
1. NTRARz
   Nitrate + Reduced thioredoxin => H2O + Nitrite + Oxidized thioredoxin  (cytosol)
   Genes: WP_070747713.1

Arabinogalactan biosynthesis
1. Rhamnosyltransferase (LPS O16 antigen biosynthesis)
   DTDP-L-rhamnose + Undecaprenyl diphospho N-acetyl-glucosamine => DTDP + H+ + Rhamanosyl-N-acetylglucosamyl-undecaprenyl diphosphate  (cytosol)
   Genes: WP_083326125.1

Aromatic Acid Breakdown
1. Phenylacetic acid transport via outer membrane porin
   Phenylacetic acid [extracellular space] <=> Phenylacetic acid [periplasm]
   Genes: WP_070747354.1

Aromatic Compound degradation
1. P-cresol methylhydroxylase / 4-hydroxybenzyl alcohol dehydrogenase(membrane bound, enzyme)
   Menaquinone 8 [cytosol] + 4-Hydroxy-benzyl alcohol [periplasm] => Menaquinol 8 [cytosol] + 4-Hydroxybenzaldehyde [periplasm]

Phenylalanine metabolism
1. Phenylacetyl-CoA oxygenase/reductase
   H2 + O2 + Phenylacetyl-CoA => 1,2-Dihydroxy-1,2-dihydrophenylacetyl-CoA  (cytosol)

Respiration
1. Polyphosphate kinase
   ATP + Diphosphate => ADP + Inorganic triphosphate  (cytosol)
   Genes: WP_083325756.1 or WP_083325758.1 or WP_094123077.1
2. Polyphosphate kinase
   ATP + Phosphate => ADP + Diphosphate  (cytosol)
   Genes: WP_083325758.1 or WP_094123077.1

Vitamin B6 metabolism
1. Pyridoxine oxidase, EC 1.4.3.5
   O2 + Pyridoxine => Hydrogen peroxide + Pyridoxal  (cytosol)
   Genes: WP_070743814.1 or WP_083325702.1

Pyridoxine Metabolism
1. Pyridoxal oxidase, EC 1.4.3.5
   2 Hydrogen peroxide + Pyridoxamine => 2 H2O + Ammonium + 0.5 O2 + Pyridoxal  (cytosol)
   Genes: WP_070743814.1

Raffinose Metabolism
1. Raffinose hydrolyzing enzyme, EC 3.2.1.26
   H2O + Raffinose => D-Fructose + Melibiose  (cytosol)
   Genes: WP_070745950.1

Alternate Carbon source
1. Raffinose hydrolase, EC 3.2.1.26
   H2O + Raffinose => D-Fructose + Melibiose  (periplasm)

Fructose and mannose metabolism
1. L-rhamnose transport via proton symport
   H+ [extracellular space] + L-Rhamnose [extracellular space] => H+ [cytosol] + L-Rhamnose [cytosol]
   Genes: WP_070746014.1

Glycogen and sucrose metabolism
1. Sucrose phosphate synthase, EC 2.4.1.14
   D-Fructose 6-phosphate + UDPglucose => H+ + Sucrose 6-phosphate + UDP  (cytosol)
   Genes: WP_070740476.1

Lipopolysaccharide biosynthesis
1. DTDP-4-dehydrorhamnose reductase, EC 1.1.1.133
   DTDP-L-rhamnose + Nicotinamide adenine dinucleotide phosphate <=> DTDP-4-dehydro-6-deoxy-L-mannose + H+ + Nicotinamide adenine dinucleotide phosphate - reduced  (cytosol)
   Genes: WP_070746372.1

Cofactor and Prosthetic Group Metabolism
1. Hydrogen peroxide reductase (thioredoxin), EC 1.11.1.16
   Hydrogen peroxide + Reduced thioredoxin => 2 H2O + Oxidized thioredoxin  (cytosol)
   Genes: (WP_068235800.1 and WP_070742822.1) or (WP_070742822.1 and WP_070742956.1)

Tryptophan metabolism
1. Tryptophan transaminase, EC 2.6.1.27
   2-Oxoglutarate + L-Tryptophan <=> L-Glutamate + Indolepyruvate  (cytosol)
   Genes: WP_070744429.1